# Multi-process regulation > phosphatidylinositol and inositol phosphate system > degradation > inositol-phosphate monophosphatase (IMPL)

Organism: Spirodela polyrhiza
Source: MapMan bin assignment (MapMan store resource 545)

Genes assigned to this bin (1):
- spipo0g0039600

Identifier: 27.6.2.2
Parent bin: Multi-process regulation > phosphatidylinositol and inositol phosphate system > degradation
